AGORA2 Pediococcus acidilactici ERR2221293: Cholesterol metabolism
Organism: Pediococcus acidilactici ERR2221293
4 reactions and 2 genes.
Reactions are grouped by the subsystem they have in other AGORA2 strains.

reaction | equation | compartment | EC | gene rule | PMID
DMATT: Dimethylallyltranstransferase | Dimethylallyl diphosphate + Isopentenyl diphosphate → Geranyl diphosphate + Diphosphate | cytoplasm | 2.5.1.1 | ERR2221293.contigs.RAST.CDS.1672 and unknown genes | -
GRTT: Geranyltranstransferase | Geranyl diphosphate + Isopentenyl diphosphate → Farnesyl diphosphate + Diphosphate | cytoplasm | 2.5.1.10 | unknown genes and ERR2221293.contigs.RAST.CDS.1672 | -
FT: Farnesyltranstransferase (Trans, Trans, Cis-Geranylgeranyl Diphosphate-Generating) | Farnesyl diphosphate + Isopentenyl diphosphate → Diphosphate + trans,trans,cis-Geranylgeranyl diphosphate | cytoplasm | 2.5.1.- | ERR2221293.contigs.RAST.CDS.1735 | -
r0488: (R)-Mevalonate:NADP+ Oxidoreductase (Coa Acylating) | CoA + (R)-mevalonate + 2 NADP+ ⇌ 2 H+ + Hydroxymethylglutaryl-CoA + 2 NADPH | cytoplasm | 1.1.1.34 | - | -